Organism: Sulfurovum NBC37-1, genome GCF_000010345.1 (Campylobacterota); 7 of 9 orthologous groups of one pathway present.

- FolE, GTP cyclohydrolase I (COG0302; EC 3.5.4.16): SUN_RS00045 (WP_011979703.1, 192 aa)
- NIF3, GTP cyclohydrolase II (COG0327; EC 3.5.4.16): SUN_RS01875 (WP_011980053.1, 242 aa)
- PhoA, Alkaline phosphatase (COG1785; EC 3.1.3.1): SUN_RS02800 (WP_011980236.1, 440 aa)
- FolB, Dihydroneopterin aldolase (COG1539; EC 4.1.2.25): SUN_RS10275 (WP_012083744.1, 109 aa)
- FolK, 7,8-dihydro-6-hydroxymethylpterin-pyrophosphokinase (COG0801; EC 2.7.6.3): SUN_RS05380 (WP_011980730.1, 166 aa)
- FolP, Dihydropteroate synthase (COG0294; EC 2.5.1.15): SUN_RS02370 (WP_011980152.1, 379 aa)
- FolC, Folylpolyglutamate synthase/Dihydrofolate synthase (COG0285; EC 6.3.2.12;EC 6.3.2.17): SUN_RS10590 (WP_012083804.1, 388 aa)
Not found in this genome: FolE2 (COG1469), FolA (COG0262)

Pathway or system: Folate biosynthesis.
